Heme O biosynthesis in Corynebacterium mustelae

Class: Porphyrin-containing compound metabolism. Proteins placed by automatic annotation (unreviewed entries).

Sub-pathway: heme O from protoheme
Step 1 of 1: heme o synthase (EC 2.5.1.141). Genes: ctaB (CMUST_08385, A0A0G3GXV2)
  heme b + (2E,6E)-farnesyl diphosphate + H2O = Fe(II)-heme o + diphosphate [RHEA:28070]
